Pathway: Efferocytosis - Pseudomonas cremoricolorata
KEGG pathway psw04148
Organism: Pseudomonas cremoricolorata (Prokaryotes > Bacteria > other Gammaproteobacteria > Pseudomonas)
The steps and any description are KEGG's general ones. This genome's genes are matched to them by orthology.
Only part of this genome's gene assignments is listed here.
Class: Cellular Processes > Transport and catabolism

Genes
  LK03_09995: ubiquinol-cytochrome C reductase [K00411; EC 7.1.1.8]
  LK03_01845: ornithine decarboxylase [K01581; EC 4.1.1.17]
